Organism: Haploplasma axanthum NCTC10138, genome GCF_900660745.1 (Mycoplasmota); 6 of 8 orthologous groups of one pathway present.

- PlsC, 1-acyl-sn-glycerol-3-phosphate acyltransferase (COG0204; EC 2.3.1.51): EXC62_RS05875 (WP_026391079.1, 263 aa), EXC62_RS06780 (WP_026389913.1, 575 aa)
- CdsA, CDP-diglyceride synthetase (COG0575; EC 2.7.7.41): EXC62_RS03005 (WP_026390897.1, 306 aa)
- Cls, Phosphatidylserine/phosphatidylglycerophosphate/cardiolipin synthase (COG1502; EC 2.7.8.8): EXC62_RS06155 (WP_026391123.1, 359 aa), EXC62_RS07145 (WP_026389974.1, 502 aa)
- PgsA, Phosphatidylglycerophosphate synthase (COG0558; EC 2.7.8.5): EXC62_RS05190 (WP_026390034.1, 188 aa), EXC62_RS08140 (WP_162140303.1, 180 aa)
- PgpA, Phosphatidylglycerophosphatase A (COG1267; EC 3.1.3.27): EXC62_RS04310 (WP_052589719.1, 191 aa), EXC62_RS06330 (WP_084156748.1, 176 aa)
- PgpB, Membrane-associated phospholipid phosphatase (COG0671; EC 3.1.3.27): EXC62_RS05090 (WP_026390051.1, 291 aa)
Not found in this genome: PlsB (COG2937), Psd (COG0688)

Pathway or system: Phospholipid biosynthesis.
